A KEGG organism pathway
Organism: Chanodichthys erythropterus (predatory carp) (Eukaryotes > Animals > Fishes > Cypriniformes)
Genes are placed on KEGG's reference pathway by orthology. The organism may not use every step.

[Interactions and regulation (reference wiring, genes placed by orthology)]
  nrcamb/nrcama binds nrcamb/nrcama.
  nrcamb/nrcama activates plxna1a group (plxna1a, plxna2, plxna1b, plxna4, plxna3), ank2b/ank2a, ezra/ezrb and kcnq2b/kcnq2a/kcnq3.
  ank2b/ank2a binds sptbn5 group (sptbn5, sptbn1, sptbn4a, sptan1, sptbn2, 137022555 [SPTBN1_4_5]).
  ezra/ezrb binds actb2/actb1.
  f11r.2/f11r.1 binds f11r.2/f11r.1.
  f11r.2/f11r.1 activates afdna, rapgef6/rapgef2b/rapgef2a, the complex of pard3ab/pard3aa + pard6b group (pard6b, pard6a, pard6ga, pard6gb) + prkci and tjp2a/137026891 [TJP2].
  rapgef6/rapgef2b/rapgef2a activates rap1ab/rap1aa/rap1b.
  afdna activates rap1ab/rap1aa/rap1b.
  nfascb/nfasca binds nrcamb/nrcama.
  cntn1a/cntn1b binds nrcamb/nrcama.
  gldn binds nrcamb/nrcama.
  ntn1a/ntn2/ntn1b binds dcc.
  dcc activates ptk2ab/ptk2aa, nck1a/nck1b, pak1 and plcg1/plcg2.
  ptk2ab/ptk2aa activates fyna/fynb/src.
  fyna/fynb/src activates rhoac group (rhoac, rhoca, rhoaa, rhocb, rhoab, 137028439 [RHOA]).
  plcg1/plcg2 activates D-myo-Inositol 1,4,5-trisphosphate.
  pak1 activates cdc42l2/cdc42/cdc42l and rac1a/rac1b.
  nck1a/nck1b activates cdc42l2/cdc42/cdc42l and rac1a/rac1b.
  ntn1a/ntn2/ntn1b binds the complex of unc5da group (unc5da, unc5a, unc5b, unc5cb, unc5ca, unc5db) + dcc.
  The complex of unc5da group + dcc activates ptpn11b/ptpn11a.
  src activates the complex of unc5da group + dcc by phosphorylation.
  ptk2ab/ptk2aa activates the complex of unc5da group + dcc by phosphorylation.
  itga5/itgb3b/itgb3a binds f11r.2/f11r.1.
  itgb2/137033187 [ITGAL] binds f11r.2/f11r.1.
  jam2a group (jam2a, jam2b, jam3a, jam3b) binds jam2a/jam2b.
  jam2a/jam2b activates the complex of pard3ab/pard3aa + pard6b group + prkci and tjp2a/137026891 [TJP2].
  itga4 group (itga4, itgb1a, 137002641 [ITGB1], 137002642 [ITGB1]) binds jam2a/jam2b.
  jam2a group binds jam3a/jam3b.
  jam3a/jam3b activates the complex of pard3ab/pard3aa + pard6b group + prkci and tjp2a/137026891 [TJP2].
  vsig8b/cxadr/vsig8a binds jam3a/jam3b.
  itgb2 group (itgb2, 137007542 [ITGAM], 137007738 [ITGAM], 137007739 [ITGAM]) binds jam3a/jam3b.
  l1cama binds l1cama.
  l1cama activates kdr, fgfr1b/137027346 [FGFR1], the complex of nrp1a/137003519 [NRP1] + plxna1a group, ank2b/ank2a and ezra/ezrb.
  cntn1a/cntn1b binds l1cama.
  gldn binds nfascb/nfasca.
  nfascb/nfasca activates ank2b/ank2a, ezra/ezrb and scn8aa/scn8ab.
  slit1a/slit1b/slit2 binds robo1/robo2.
  robo1/robo2 activates abl1.
  robo1/robo2 inhibits akt1 group (akt1, akt3a, akt2, akt2l, akt3b, 137018700 [AKT]).
  abl1 inhibits ctnnb1/137037071 [CTNNB1] by phosphorylation.
  ctnnb1/137037071 [CTNNB1] binds cdh2/137002680 [CDH2].
  akt1 group inhibits gsk3bb/gsk3ba by phosphorylation.
  gsk3bb/gsk3ba inhibits ctnnb1/137037071 [CTNNB1] by phosphorylation.
  robo3 activates robo1/robo2.
  itgb2 binds jam3a/jam3b.
  itga5/itgb3b/itgb3a binds jam3a/jam3b.
  igsf5a binds igsf5a.
  igsf5a activates magi1b.
  jam3a/jam3b binds vsig8b/cxadr/vsig8a.
  vsig8b/cxadr/vsig8a activates 137030020 [MPDZ]/si:dkey-92j12.5, magi1b and rapgef6.
  magi1b activates rap1ab/rap1aa/rap1b.
  rapgef6 activates rap1ab/rap1aa/rap1b.
  vsig8b/cxadr/vsig8a binds vsig8b/cxadr/vsig8a.
  nrcamb/nrcama binds nfascb/nfasca.
  The complex of cntnap1 + cntn1a/cntn1b binds nfascb/nfasca.
  slit2 binds robo2.
  robo2 inhibits nck1a/nck1b.
  nck1a/nck1b activates the complex of wasla/waslb + pak4 group (pak4, pak6b, pak1, pak2a, pak2b, pak5, 137006865 [PAK6], 137033664 [PAK3]).
  The complex of wasla/waslb + pak4 group activates actb2/actb1.
  nphs1 activates nck1a/nck1b.
  esamb/esama binds esamb/esama.
  esamb/esama activates magi1b.
  clmpb/clmpa binds clmpb/clmpa.
  cntn1a/cntn1b binds cntn1a/cntn1b.
  cntn1a/cntn1b activates epb41l3b group (epb41l3b, epb41l3a, epb41l2, si:dkey-178k16.1, 137021686 [EPB41L1_2_3]) and fyna/fynb.
  epb41l3b group binds sptan1/sptbn2.
  nfascb/nfasca binds cntn1a/cntn1b.
  l1cama binds cntn1a/cntn1b.
  nrcamb/nrcama binds cntn1a/cntn1b.
  ptprz1a/ptprz1b binds cntn1a/cntn1b.
  cntnap1 activates cntn1a/cntn1b.
  slit2 binds the complex of robo1 + robo4.
  The complex of robo1 + robo4 activates unc5da group, cdc42l2/cdc42/cdc42l, pxnb/pxna and git1.
  unc5da group inhibits kdr.
  git1 inhibits arf6b/arf6a.
  arf6b/arf6a activates rac1a/rac1b.
  pxnb/pxna inhibits arf6b/arf6a.
  cdc42l2/cdc42/cdc42l activates baiap2b/baiap2a/zgc:158689.
  baiap2b/baiap2a/zgc:158689 indirectly activates actb2/actb1.
  slit3 binds the complex of robo1 + robo4.
  ptprdb group (ptprdb, ptprfb, ptprfa, ptprsb, ptprsa, 137030008 [PTPRD]) binds ptprdb group.
  ptprdb group activates ppfia3 group (ppfia3, ppfia4, ppfia1, ppfia2), the complex of caskin2a group (caskin2a, caskin1, 137017929 [CASKIN], si:dkeyp-9d4.3) + caskb/caska and triob/trioa.
  ppfia3 group activates erc1a/erc1b, rims1b/137020586 [RIMS1], git1 and grip1/grip2a/grip2b.
  triob/trioa activates rhoac group and rac1a/rac1b.
  lrrc4ba/lrrc4bb binds ptprdb group.
  lrrc4ca/lrrc4cb binds ptprfb/ptprfa.
  nphs1 binds nphs1.
  nphs1 activates cd2ap, nck1a group (nck1a, nck1b, nck2b, nck2a) and the complex of pard3ab/pard3aa + pard6b group + prkci.
  nck1a group indirectly activates wasla/waslb.
  wasla/waslb indirectly activates arpc5a group (arpc5a, arpc5b, arpc5la, arpc5lb, arpc4, arpc4l, arpc3, arpc1a, arpc1b, actr3b, actr3, actr2b, actr2a, arpc2, zgc:86896, zgc:101810).
  arpc5a group activates actb2/actb1.
  cd2ap indirectly activates nphs2.
  nphs2 activates trpc6a/trpc6b and actb2/actb1.
  magi1b/magi2b/magi2a activates actb2/actb1.
  ntrk3a/ntrk3b binds ptprsb/ptprsa.
  ptprsb/ptprsa activates ctnnb1/137037071 [CTNNB1] by dephosphorylation.
  ctnnb1/137037071 [CTNNB1] binds 137030119 [CDH1].
  slitrk5 group (slitrk5, slitrk5b, slitrk6, slitrk2, 137032687 [SLITRK1]) binds ptprsb/ptprsa.
  il1rapl1b/il1rapl2/il1rapl1a binds ptprdb/137030008 [PTPRD].
  ptprdb/137030008 [PTPRD] activates mtss1/mtss1la/mtss2b.
  il1rap binds ptprdb/137030008 [PTPRD].
  nlgn1 group (nlgn1, nlgn3a, nlgn2b, nlgn2a, nlgn4xa, nlgn3b, nlgn4xb) binds ptprdb/137030008 [PTPRD].
  mpz binds mpz.
  mpz activates pmp22b/pmp22a and mbpa/137029887 [MBP]/137029896 [MBP].
  rhoca group (rhoac, rhoca, rhoaa, rhocb, rhoab, rac1a, rac1b, 137028439 [RHOA]) indirectly activates ptk2ab/ptk2aa, bcar1, pxnb/pxna and mylk4a group (mylk4a, mylk2, mylkb, mylk5, mylk4b, mylk3, mylka).
  rhoca group activates msnb group (msnb, msna, ezra, ezrb, 137031650 [RDX]) and actn4/actn1.
  actn4/actn1 binds actb2/actb1.
  msnb group binds actb2/actb1.
  prkcaa group (prkcaa, prkcab, prkcbb, prkcba, prkcg) indirectly activates mapk14b group (mapk14b, mapk12a, mapk11, mapk12b, mapk13, mapk14a, zgc:171775), mapk8b group (mapk8b, mapk9, mapk10, mapk8a) and mapk3/mapk1.
  slitrk3b group (slitrk3b, slitrk3a, slitrk2, 137032687 [SLITRK1]) binds ptprdb/137030008 [PTPRD].
  nectin3a group (nectin3a, nectin3b, nectin1a, nectin1b, nectin4b, nectin4a, si:ch211-222f23.6) binds nectin1a/nectin1b.
  nectin1a/nectin1b activates afdna.
  afdna activates lmo7a, ssx2ipa/137027806 [SSX2IP]/si:ch211-286b5.4, actn4/actn1, 137020518 [SORBS1], vclb/vcla and cdc42l2/cdc42/cdc42l.
  ssx2ipa/137027806 [SSX2IP]/si:ch211-286b5.4 activates actb2/actb1.
  lmo7a activates actb2/actb1.
  actn4/actn1 activates actb2/actb1.
  cdc42l2/cdc42/cdc42l indirectly activates iqgap1.
  rap1ab/rap1aa/rap1b indirectly activates iqgap1.
  137020518 [SORBS1] activates actb2/actb1.
  vclb/vcla activates actb2/actb1.
  nectin3b group (nectin3a, nectin3b, pvrl2l, si:ch211-222f23.6, si:ch73-22o12.1) binds pvrl2l/si:ch73-22o12.1.
  pvrl2l/si:ch73-22o12.1 activates afdna.
  GD1b/D-Galactosyl-N-acetyl-D-galactosaminyl-(N-acetylneuraminyl)-D-galactosyl-D-glucosylceramide/N-Acetylneuraminyl-D-galactosyl-N-acetyl-D-galactosaminyl-(N-acetylneuraminyl)-D-galactosyl-D-glucosylceramide binds mag.
  mag activates tuba8l4 group (tuba8l4, tuba5, tuba7l, tuba8l2, tuba8l3, tubb2, tubb1, tubb6, tubb4bl, tubb4bb, tubb2b, tubb5, tubb4ba, 137009146 [TUBA], 137009156 [TUBA], 137009846 [TUBA], 137010866 [TUBA], 137020765 [TUBA], 137020766 [TUBA], 137021766 [TUBA], 137021767 [TUBA], 137036253 [TUBA], zgc:65894) and dynll2a/dynll2b/137026198 [DYNLL].
  nectin1a group (nectin3a, nectin3b, nectin1a, nectin1b, pvrl2l, nectin4b, nectin4a, si:ch211-222f23.6, si:ch73-22o12.1) binds nectin3a/nectin3b/si:ch211-222f23.6.
  nectin3a/nectin3b/si:ch211-222f23.6 activates afdna.
  nectin1b group (nectin1a, nectin1b, nectin4b, nectin4a) binds nectin4b/nectin4a.
  nectin4b/nectin4a activates afdna.
  cadm4 group (cadm4, cadm1b, cadm1a, cadm2b, cadm2a, cadm3, nectin1a, nectin1b) binds cadm3.
  cadm3 activates caskb/caska, mpp3b group (mpp3b, mpp3a, pals2a, pals2b) and epb41l3b group.
  mpp3b group indirectly activates actb2/actb1.
  caskb/caska indirectly activates actb2/actb1.
  epb41l3b group indirectly activates actb2/actb1.
  cadm1b group (cadm1b, cadm1a, cadm2b, cadm2a, nectin3a, nectin3b, cadm3, si:ch211-222f23.6) binds cadm1b/cadm1a.
  cadm1b/cadm1a activates caskb/caska, mpp3b group and epb41l3b group.
  si:cabz01074946.1 binds si:cabz01074946.1.
  si:cabz01074946.1 activates sh2d1ab/sh2d1aa, si:ch73-264p11.1, ptpn6/ptpn11b/ptpn11a, inpp5d and csk/137023509 [CSK].
  sh2d1ab/sh2d1aa activates fyna/fynb.
  fyna/fynb activates prkcq and inpp5d by phosphorylation.
  inpp5d indirectly activates dok2.
  dok2 indirectly activates rasa1b/rasa1a.
  si:ch73-264p11.1 activates fyna/fynb.
  fyna/fynb activates plcg1/plcg2 by phosphorylation.
  plcg1/plcg2 indirectly activates Calcium cation.
  plcg1/plcg2 indirectly activates mapk3/mapk1.
  137029632 [CRTAM] binds cadm1b/cadm1a.
  grb2a/grb2b activates lcp2a/lcp2b.
  grb2a/grb2b indirectly activates pik3r2 group (pik3r2, pik3r3b, pik3r1, pik3cb, pik3cd, pik3ca, zgc:158659).
  pik3r2 group indirectly activates akt1 group.
  akt1 group inhibits foxo1a/foxo1b by phosphorylation.
  grb2a/grb2b activates inpp5d.
  inpp5d indirectly inhibits map2k1/map2k2b/map2k2a, pik3r2 group and traf6.
  si:dkey-1h24.6 activates pik3r2 group and grb2a/grb2b.
  pik3r2 group indirectly activates pdpk1b/pdpk1a.
  pdpk1b/pdpk1a indirectly activates akt1 group.

[Genes]
  mylk4a (137002384): myosin light chain kinase 3 isoform X1 [K00907; EC 2.7.11.18]
  mylk2 (137009750): myosin light chain kinase 2, skeletal/cardiac muscle [K00907; EC 2.7.11.18]
  mylkb (137010777): myosin light chain kinase, smooth muscle isoform X1 [K00907; EC 2.7.11.18]
  mylk5 (137017579): myosin light chain kinase, smooth muscle [K00907; EC 2.7.11.18]
  mylk4b (137018973): myosin light chain kinase family member 4 isoform X1 [K00907; EC 2.7.11.18]
  mylk3 (137031262): myosin light chain kinase 3 isoform X1 [K00907; EC 2.7.11.18]
  mylka (137035888): myosin light chain kinase, smooth muscle isoform X1 [K00907; EC 2.7.11.18]
  pik3cb (137004124): phosphatidylinositol 4,5-bisphosphate 3-kinase catalytic subunit beta isoform [K00922; EC 2.7.1.153]
  pik3cd (137008719): phosphatidylinositol 4,5-bisphosphate 3-kinase catalytic subunit delta isoform isoform X1 [K00922; EC 2.7.1.153]
  zgc:158659 (137009787): phosphatidylinositol 4,5-bisphosphate 3-kinase catalytic subunit alpha isoform [K00922; EC 2.7.1.153]
  pik3ca (137021461): phosphatidylinositol 4,5-bisphosphate 3-kinase catalytic subunit alpha isoform isoform X1 [K00922; EC 2.7.1.153]
  plcg1 (137009720): 1-phosphatidylinositol 4,5-bisphosphate phosphodiesterase gamma-1 isoform X1 [K01116; EC 3.1.4.11]
  ctnnb1 (137030748): catenin beta 1 [K02105]
  137037071: catenin beta 1 [K02105]
  pik3r2 (137003113): phosphatidylinositol 3-kinase regulatory subunit beta isoform X1 [K02649]
  pik3r3b (137011727): phosphoinositide-3-kinase, regulatory subunit 3b (gamma) isoform X1 [K02649]
  pik3r1 (137035124): phosphatidylinositol 3-kinase regulatory subunit alpha isoform X1 [K02649]
  prkcaa (137010730): protein kinase C, alpha, a [K02677; EC 2.7.11.13]
  prkcab (137018000): protein kinase C alpha type [K02677; EC 2.7.11.13]
  gsk3bb (137031622): glycogen synthase kinase 3 beta, genome duplicate b isoform X1 [K03083; EC 2.7.11.26]
  gsk3ba (137036344): glycogen synthase kinase-3 beta isoform X1 [K03083; EC 2.7.11.26]
  inpp5d (137010717): phosphatidylinositol-3,4,5-trisphosphate 5-phosphatase 1 [K03084; EC 3.1.3.86]
  traf6 (137031225): TNF receptor-associated factor 6 isoform X1 [K03175; EC 2.3.2.27]
  fga (137032090): (RefSeq) fibrinogen alpha chain [K03903]
  fgb (137032555): (RefSeq) fibrinogen beta chain [K03904]
  fgg (137032713): (RefSeq) fibrinogen gamma chain [K03905]
  pard3ab (137003915): partitioning defective protein 3 [K04237]
  pard3aa (137013528): partitioning defective protein 3 [K04237]
  rasa1b (137028569): Ras GTPase-activating protein 1 [K04352]
  rasa1a (137033559): Ras GTPase-activating protein 1 [K04352]
  rap1ab (137021690): Ras-related protein Rap-1A [K04353]
  rap1aa (137027107): Ras-related protein Rap-1A [K04353]
  137027346: fibroblast growth factor receptor 1 [K04362; EC 2.7.10.1]
  fgfr1b (137028576): fibroblast growth factor receptor 1b [K04362; EC 2.7.10.1]
  grb2a (137010950): growth factor receptor-bound protein 2a isoform X1 [K04364]
  grb2b (137017360): growth factor receptor-bound protein 2b [K04364]
  map2k1 (137023351): dual specificity mitogen-activated protein kinase kinase 1 [K04368; EC 2.7.12.2]
  map2k2b (137002995): dual specificity mitogen-activated protein kinase kinase 2b [K04369; EC 2.7.12.2]
  map2k2a (137029156): dual specificity mitogen-activated protein kinase kinase 2a [K04369; EC 2.7.12.2]
  mapk3 (137017505): mitogen-activated protein kinase 3 [K04371; EC 2.7.11.24]
  mapk1 (137033586): mitogen-activated protein kinase 1 isoform X1 [K04371; EC 2.7.11.24]
  rac1a (137007393): ras-related C3 botulinum toxin substrate 1 [K04392]
  rac1b (137017996): ras-related C3 botulinum toxin substrate 1b isoform X1 [K04392]
  cdc42l2 (137009796): (RefSeq) cell division cycle 42 like 2 isoform X1 [K04393]
  cdc42 (137021405): (RefSeq) cell division control protein 42 homolog isoform X1 [K04393]
  cdc42l (137033971): (RefSeq) cell division cycle 42, like [K04393]
  pak1 (137022705): serine/threonine-protein kinase PAK 1 isoform X1 [K04409; EC 2.7.11.1]
  pak2a (137003657): serine/threonine-protein kinase PAK 2a [K04410; EC 2.7.11.1]
  pak2b (137028087): serine/threonine-protein kinase PAK 2b isoform X1 [K04410; EC 2.7.11.1]
  mapk8b (137008268): mitogen-activated protein kinase 8 isoform X1 [K04440; EC 2.7.11.24]
  mapk9 (137012088): mitogen-activated protein kinase 9 [K04440; EC 2.7.11.24]
  mapk10 (137012171): mitogen-activated protein kinase 10 isoform X1 [K04440; EC 2.7.11.24]
  mapk8a (137020639): mitogen-activated protein kinase 8 isoform X1 [K04440; EC 2.7.11.24]
  zgc:171775 (137009875): STKc_p38 domain-containing protein [K04441; EC 2.7.11.24]
  mapk14b (137021750): mitogen-activated protein kinase 14B isoform X1 [K04441; EC 2.7.11.24]
  mapk12a (137022777): mitogen-activated protein kinase 12 [K04441; EC 2.7.11.24]
  mapk11 (137024298): mitogen-activated protein kinase 11 isoform X1 [K04441; EC 2.7.11.24]
  mapk12b (137024299): mitogen-activated protein kinase 12b isoform X1 [K04441; EC 2.7.11.24]
  mapk13 (137026877): mitogen-activated protein kinase 13 [K04441; EC 2.7.11.24]
  mapk14a (137027121): mitogen-activated protein kinase 14A isoform X1 [K04441; EC 2.7.11.24]
  akt1 (137006461): RAC-alpha serine/threonine-protein kinase [K04456; EC 2.7.11.1]
  137018700: RAC serine/threonine-protein kinase [K04456; EC 2.7.11.1]
  akt3a (137020466): RAC-gamma serine/threonine-protein kinase [K04456; EC 2.7.11.1]
  akt2 (137023110): RAC-beta serine/threonine-protein kinase [K04456; EC 2.7.11.1]
  akt2l (137028469): v-akt murine thymoma viral oncogene homolog 2, like [K04456; EC 2.7.11.1]
  akt3b (137031545): RAC-gamma serine/threonine-protein kinase [K04456; EC 2.7.11.1]
  rhoac (137009798): rho-related GTP-binding protein RhoA-C isoform X1 [K04513]
  rhoca (137011321): ras homolog family member Ca [K04513]
  rhoaa (137026918): rho-related GTP-binding protein RhoA-A [K04513]
  rhocb (137027114): rho-related GTP-binding protein RhoA-D [K04513]
  rhoab (137027153): rho-related GTP-binding protein RhoA-B [K04513]
  137028439: rho-related GTP-binding protein RhoA-B-like [K04513]
  appa (137033154): amyloid beta A4 protein [K04520]
  appb (137035609): amyloid beta A4 protein [K04520]
  il1rap (137004141): interleukin-1 receptor accessory protein [K04723]
  scn8aa (137009686): voltage-gated sodium channel type VIII alpha [K04840]
  scn8ab (137011058): voltage-gated sodium channel type VIII alpha [K04840]
  kcna1a (137014885): potassium voltage-gated channel Shaker-related subfamily A member 1 [K04874]
  kcna1b (137024640): potassium voltage-gated channel Shaker-related subfamily A member 1 [K04874]
  kcna2b (137009105): potassium voltage-gated channel Shaker-related subfamily A member 2 [K04875]
  137010902: potassium voltage-gated channel Shaker-related subfamily A member 2 [K04875]
  kcna4 (137029815): potassium voltage-gated channel Shaker-related subfamily A member 4 [K04877]
  kcna6a (137014737): potassium voltage-gated channel Shaker-related subfamily A member 6 [K04879]
  137024642: potassium voltage-gated channel Shaker-related subfamily A member 6 [K04879]
  kcnq2b (137011124): potassium voltage-gated channel KQT-like subfamily member 2 [K04927]
  kcnq2a (137026508): potassium voltage-gated channel KQT-like subfamily member 2 [K04927]
  kcnq3 (137002835): potassium voltage-gated channel KQT-like subfamily member 3 [K04928]
  trpc6a (137012832): transient receptor potential cation channel subfamily C member 6 [K04969]
  trpc6b (137022576): transient receptor potential cation channel subfamily C member 6 [K04969]
  kdr (137018882): vascular endothelial growth factor receptor 2 isoform X1 [K05098; EC 2.7.10.1]
  ntrk3a (137014996): NT-3 growth factor receptor isoform X1 [K05101; EC 2.7.10.1]
  ntrk3b (137030170): NT-3 growth factor receptor isoform X1 [K05101; EC 2.7.10.1]
  il1rapl1b (137020904): interleukin 1 receptor accessory protein-like [K05170]
  il1rapl2 (137031508): interleukin 1 receptor accessory protein-like [K05170]
  il1rapl1a (137036033): interleukin 1 receptor accessory protein-like [K05170]
  baiap2b (137007344): BAI1-associated protein 2 [K05627]
  baiap2a (137017323): BAI1-associated protein 2 [K05627]
  zgc:158689 (137024479): BAI1-associated protein 2 [K05627]
  magi2b (137014600): atrophin-1 interacting protein 1 [K05629]
  magi2a (137024557): atrophin-1 interacting protein 1 [K05629]
  magi1b (137021595): atrophin-1 interacting protein 3 (BAI1-associated protein 1) [K05631]
  137030119: B-cadherin-like isoform X1 [K05689]
  actb2 (137017775): (RefSeq) actin, cytoplasmic 2 [K05692]
  actb1 (137032175): (RefSeq) actin, cytoplasmic 1 [K05692]
  ptprfb (137003250): receptor-type tyrosine-protein phosphatase F [K05695; EC 3.1.3.48]
  ptprfa (137011681): receptor-type tyrosine-protein phosphatase F [K05695; EC 3.1.3.48]
  ptpn6 (137034000): tyrosine-protein phosphatase non-receptor type 6 [K05697; EC 3.1.3.48]
  actn4 (137004319): (RefSeq) alpha-actinin-4 isoform X1 [K05699]
  actn1 (137020715): (RefSeq) alpha-actinin-1 isoform X1 [K05699]
  vclb (137007641): (RefSeq) vinculin b isoform X1 [K05700]
  vcla (137020550): (RefSeq) vinculin a isoform X1 [K05700]
  afdna (137019171): afadin [K05702]
  fyna (137006090): tyrosine-protein kinase Fyn [K05703; EC 2.7.10.2]
  fynb (137019347): tyrosine-protein kinase Fyn [K05703; EC 2.7.10.2]
  src (137008711): proto-oncogene tyrosine-protein kinase Src [K05704; EC 2.7.10.2]
  137033187: integrin alpha-M-like [K05718]
  137002641: integrin beta-1-like isoform X1 [K05719]
  137002642: integrin beta-1-like [K05719]
  itgb1a (137013616): integrin beta-1a isoform X1 [K05719]
  ptk2ab (137034192): focal adhesion kinase 1 isoform X1 [K05725; EC 2.7.10.2]
  ptk2aa (137037504): protein tyrosine kinase 2aa isoform X1 [K05725; EC 2.7.10.2]
  bcar1 (137023396): breast cancer anti-estrogen resistance 1 [K05726]
  csk (137014883): (RefSeq) tyrosine-protein kinase CSK [K05728; EC 2.7.10.4]
  137023509: tyrosine-protein kinase CSK [K05728; EC 2.7.10.4]
  137033664: p21-activated kinase 3 [K05733; EC 2.7.11.1]
  pak4 (137004407): serine/threonine-protein kinase PAK 4 [K05734; EC 2.7.11.1]
  137006865: p21-activated kinase 6 [K05735; EC 2.7.11.1]
  pak6b (137019264): serine/threonine-protein kinase PAK 6b isoform X1 [K05735; EC 2.7.11.1]
  pak5 (137019291): serine/threonine-protein kinase PAK 5 isoform X1 [K05736; EC 2.7.11.1]
  git1 (137004478): G protein-coupled receptor kinase interactor 1 [K05737]
  arpc5a (137002758): actin related protein 2/3 complex, subunit 5 [K05754]
  arpc5b (137018456): actin related protein 2/3 complex, subunit 5 [K05754]
  arpc5la (137026568): actin related protein 2/3 complex, subunit 5 [K05754]
  arpc5lb (137034214): actin related protein 2/3 complex, subunit 5 [K05754]
  arpc4 (137011220): actin related protein 2/3 complex, subunit 4 [K05755]
  arpc4l (137021624): actin related protein 2/3 complex, subunit 4 [K05755]
  arpc3 (137012179): actin related protein 2/3 complex, subunit 3 [K05756]
  arpc1a (137012524): actin related protein 2/3 complex, subunit 1A/1B [K05757]
  zgc:86896 (137017712): actin related protein 2/3 complex, subunit 1A/1B [K05757]
  arpc1b (137017782): actin related protein 2/3 complex, subunit 1A/1B [K05757]
  arpc2 (137035707): actin related protein 2/3 complex, subunit 2 [K05758]
  pxnb (137026807): paxillin [K05760]
  pxna (137033662): paxillin [K05760]
  137031650: radixin isoform X1 [K05762]
  msnb (137017842): (RefSeq) moesin b [K05763]
  msna (137035128): (RefSeq) moesin a [K05763]
  lyn (137003876): tyrosine-protein kinase Lyn [K05854; EC 2.7.10.2]
  plcg2 (137023276): 1-phosphatidylinositol 4,5-bisphosphate phosphodiesterase gamma-2 [K05859; EC 3.1.4.11]
  prkci (137002727): atypical protein kinase C iota type [K06069; EC 2.7.11.13]
  nectin1a (137013025): poliovirus receptor-related protein 1 [K06081]
  nectin1b (137023093): poliovirus receptor-related protein 1 [K06081]
  lmo7a (137036163): (RefSeq) LIM domain only protein 7 isoform X1 [K06084]
  ssx2ipa (137002558): synovial sarcoma, X breakpoint 2 interacting protein [K06085]
  137027806: synovial sarcoma, X breakpoint 2 interacting protein [K06085]
  si:ch211-286b5.4 (137032703): synovial sarcoma, X breakpoint 2 interacting protein [K06085]
  137020518: sorbin and SH3 domain containing protein 1 [K06086]
  f11r.2 (137033883): junctional adhesion molecule 1 [K06089]
  f11r.1 (137034801): junctional adhesion molecule 1 [K06089]
  pard6b (137009095): partitioning defective protein 6 [K06093]
  pard6a (137023391): partitioning defective protein 6 [K06093]
  pard6ga (137027275): partitioning defective protein 6 [K06093]
  pard6gb (137037528): partitioning defective protein 6 [K06093]
  137030020: multiple PDZ domain protein [K06095]
  si:dkey-92j12.5 (137032320): multiple PDZ domain protein [K06095]
  137026891: tight junction protein 2 [K06098]
  tjp2a (137028898): tight junction protein 2 [K06098]
  caskb (137011125): calcium/calmodulin-dependent serine protein kinase [K06103; EC 2.7.11.1]
  caska (137036256): calcium/calmodulin-dependent serine protein kinase [K06103; EC 2.7.11.1]
  sptan1 (137013319): spectrin alpha, non-erythrocytic (fodrin) [K06114]
  sptbn5 (137006500): spectrin beta, non-erythrocytic 1/4/5 [K06115]
  sptbn1 (137021357): spectrin beta, non-erythrocytic 1/4/5 [K06115]
  137022555: spectrin beta, non-erythrocytic 1/4/5 [K06115]
  sptbn4a (137034981): spectrin beta, non-erythrocytic 1/4/5 [K06115]
  pdpk1b (137014146): 3-phosphoinositide-dependent protein kinase 1 isoform X1 [K06276; EC 2.7.11.1]
  pdpk1a (137017817): 3-phosphoinositide-dependent protein kinase 1a isoform X1 [K06276; EC 2.7.11.1]
  si:ch211-132g1.1 (137032511): (RefSeq) T-cell surface antigen CD2 [K06449]
  137033051: T-cell surface antigen CD2-like [K06449]
  137035474: uncharacterized protein [K06449]
  137035840: T-cell surface antigen CD2-like [K06449]
  137036143: T-cell surface antigen CD2-like [K06449]
  137007542: integrin alpha-M-like [K06461]
  137007738: integrin alpha-X-like [K06461]
  137007739: integrin alpha-X-like isoform X1 [K06461]
  itgb2 (137036433): (RefSeq) integrin beta-2 [K06464]
  si:dkey-1h24.6 (137032781): CD28 antigen [K06470]
  itga4 (137036526): (RefSeq) integrin alpha-4 [K06483]
  itga5 (137009189): (RefSeq) integrin alpha-5 [K06484]
  ncam1b (137004133): neural cell adhesion molecule [K06491]
  ncam1a (137012460): neural cell adhesion molecule [K06491]
  ncam2a (137031569): neural cell adhesion molecule [K06491]
  ncam2b (137036248): neural cell adhesion molecule [K06491]
  itgb3b (137007436): integrin beta-3b [K06493]
  itgb3a (137017442): integrin beta-3a isoform X1 [K06493]
  si:cabz01074946.1 (137030594): CD84 antigen [K06511]
  si:ch73-22o12.1 (137032289): poliovirus receptor-related protein 2 [K06531]
  pvrl2l (137037352): poliovirus receptor-related protein 2 [K06531]
  l1cama (137008913): L1 cell adhesion molecule [K06550]
  nectin3a (137004926): poliovirus receptor-related protein 3 [K06592]
  nectin3b (137012819): poliovirus receptor-related protein 3 [K06592]
  si:ch211-222f23.6 (137036286): poliovirus receptor-related protein 3 [K06592]
  nectin4b (137003703): poliovirus receptor-related 4 [K06593]
  nectin4a (137030547): poliovirus receptor-related 4 [K06593]
  abl1 (137033676): tyrosine-protein kinase ABL1 isoform X1 [K06619; EC 2.7.10.2]
  137003519: neuropilin 1 [K06724]
  nrp1a (137013411): neuropilin 1 [K06724]
  jam2a (137032284): junctional adhesion molecule 2 [K06735]
  jam2b (137035768): junctional adhesion molecule 2 [K06735]
  137002680: cadherin 2, type 1, N-cadherin [K06736]
  cdh2 (137019412): cadherin 2, type 1, N-cadherin [K06736]
  robo1 (137005451): roundabout, axon guidance receptor 1 [K06753]
  robo2 (137004401): (RefSeq) roundabout homolog 2 isoform X1 [K06754]
  robo3 (137029624): roundabout, axon guidance receptor 3 [K06755]
  nrcamb (137015438): neuronal cell adhesion molecule [K06756]
  nrcama (137024386): neuronal cell adhesion molecule [K06756]
  nfascb (137008878): neurofascin [K06757]
  nfasca (137021563): neurofascin [K06757]
  cntn1a (137014633): contactin 1 [K06759]
  cntn1b (137024387): contactin 1 [K06759]
  dcc (137035034): deleted in colorectal carcinoma [K06765]
  mpz (137003555): myelin protein zero [K06770]
  mag (137004734): myelin associated glycoprotein [K06771]
  137030008: receptor-type tyrosine-protein phosphatase delta [K06777; EC 3.1.3.48]
  ptprdb (137033129): receptor-type tyrosine-protein phosphatase delta [K06777; EC 3.1.3.48]
  ptprsb (137002785): receptor-type tyrosine-protein phosphatase S [K06778; EC 3.1.3.48]
  ptprsa (137028072): receptor-type tyrosine-protein phosphatase S [K06778; EC 3.1.3.48]
  cadm3 (137002895): cell adhesion molecule 3 [K06780]
  cadm1b (137004967): cell adhesion molecule 1 [K06781]
  cadm1a (137012709): cell adhesion molecule 1 [K06781]
  cadm2b (137004958): cell adhesion molecule 2 [K06782]
  cadm2a (137028772): cell adhesion molecule 2 [K06782]
  cadm4 (137027537): cell adhesion molecule 4 [K06783]
  robo4 (137028695): roundabout, axon guidance receptor 4 [K06784]
  jam3a (137004510): junctional adhesion molecule 3 [K06785]
  jam3b (137012437): junctional adhesion molecule 3 [K06785]
  igsf5a (137028616): junctional adhesion molecule 4 [K06786]
  esamb (137005167): endothelial cell adhesion molecule [K06787]
  esama (137029622): endothelial cell adhesion molecule [K06787]
  vsig8b (137026817): coxsackievirus and adenovirus receptor [K06788]
  cxadr (137029651): coxsackievirus and adenovirus receptor [K06788]
  vsig8a (137029738): coxsackievirus and adenovirus receptor [K06788]
  clmpb (137022543): adipocyte-specific adhesion molecule [K06789]
  clmpa (137028602): adipocyte-specific adhesion molecule [K06789]
  plxna1a (137008699): plexin A [K06820]
  plxna2 (137009831): plexin A [K06820]
  plxna1b (137011636): plexin A [K06820]
  plxna4 (137023905): plexin A [K06820]
  plxna3 (137026869): plexin A [K06820]
  slit1a (137020816): slit 1 [K06838]
  slit1b (137029650): slit 1 [K06838]
  slit2 (137032294): slit 2 [K06839]
  ntn1a (137010664): netrin 1 [K06843]
  ntn2 (137014083): netrin 1 [K06843]
  ntn1b (137017358): netrin 1 [K06843]
  slit3 (137005627): slit homolog 3 protein isoform X1 [K06850]
  foxo1a (137004291): forkhead box protein O1 [K07201]
  foxo1b (137028693): forkhead box protein O1 [K07201]
  ptpn11b (137008876): tyrosine-protein phosphatase non-receptor type 11b isoform X1 [K07293; EC 3.1.3.48]
  ptpn11a (137028492): tyrosine-protein phosphatase non-receptor type 11 [K07293; EC 3.1.3.48]
  lcp2a (137013044): lymphocyte cytosolic protein 2 [K07361]
  lcp2b (137013575): lymphocyte cytosolic protein 2 [K07361]
  nck1a (137002638): SH2/SH3 adapter protein Nck1 [K07365]
  nck1b (137014056): SH2/SH3 adapter protein Nck1 isoform X1 [K07365]
  137009146: tubulin alpha-1A chain [K07374]
  137009156: tubulin alpha-1B chain-like isoform X1 [K07374]
  137009846: tubulin alpha-1C chain [K07374]
  tuba8l4 (137010625): (RefSeq) tubulin, alpha 8 like 4 [K07374]
  137010866: tubulin alpha-1A chain-like [K07374]
  137020765: tubulin alpha-1B chain-like [K07374]
  137020766: tubulin alpha-1B chain-like [K07374]
  137021766: tubulin alpha-1A chain-like [K07374]
  137021767: tubulin alpha-1B chain [K07374]
  tuba5 (137027102): (RefSeq) tubulin alpha 5 [K07374]
  tuba7l (137028552): (RefSeq) tubulin, alpha 7 like [K07374]
  tuba8l2 (137032137): (RefSeq) tubulin, alpha 8 like 2 [K07374]
  tuba8l3 (137035832): (RefSeq) tubulin, alpha 8 like 3 [K07374]
  137036253: tubulin alpha-1D chain-like [K07374]
  tubb2 (137002560): (RefSeq) tubulin beta-2A chain [K07375]
  tubb1 (137010823): (RefSeq) tubulin beta-1 chain [K07375]
  tubb6 (137013872): (RefSeq) tubulin, beta 6 class V [K07375]
  tubb4bl (137017304): (RefSeq) tubulin beta-4B chain [K07375]
  tubb4bb (137018637): (RefSeq) tubulin beta-4b chain [K07375]
  tubb2b (137027372): (RefSeq) tubulin beta-2b chain isoform X1 [K07375]
  zgc:65894 (137031659): (RefSeq) tubulin beta-4B chain [K07375]
  tubb5 (137032406): (RefSeq) tubulin beta-5 chain isoform X1 [K07375]
  tubb4ba (137033606): (RefSeq) beta-tubulin family protein isoform X1 [K07375]
  nlgn1 (137021136): neuroligin [K07378]
  nlgn3a (137023901): neuroligin [K07378]
  nlgn2b (137029702): neuroligin [K07378]
  nlgn2a (137031127): neuroligin [K07378]
  nlgn4xa (137031709): neuroligin [K07378]
  nlgn3b (137034489): neuroligin [K07378]
  nlgn4xb (137035686): neuroligin [K07378]
  cntnap1 (137012170): contactin associated protein 1 [K07379]
  cntnap2b (137002474): contactin associated protein-like 2 [K07380]
  cntnap2a (137014429): contactin associated protein-like 2 [K07380]
  unc5da (137012562): netrin receptor unc-5 [K07521]
  unc5a (137017509): netrin receptor unc-5 [K07521]
  unc5b (137020087): netrin receptor unc-5 [K07521]
  unc5cb (137028479): netrin receptor unc-5 [K07521]
  unc5ca (137033693): netrin receptor unc-5 [K07521]
  unc5db (137034343): netrin receptor unc-5 [K07521]
  lrrc4ca (137015255): netrin-G1 ligand [K07523]
  lrrc4cb (137030467): netrin-G1 ligand [K07523]
  rap1b (137024478): (RefSeq) ras-related protein Rap-1b [K07836]
  arf6b (137006153): (RefSeq) ADP-ribosylation factor 6b [K07941]
  arf6a (137019275): (RefSeq) ADP-ribosylation factor 6a [K07941]
  si:ch73-264p11.1 (137014266): SH2 domain-containing protein 1B [K07989]
  sh2d1ab (137017824): SH2 domain-containing protein 1A [K07990]
  sh2d1aa (137034984): SH2 domain-containing protein 1A [K07990]
  ezra (137006188): (RefSeq) ezrin a isoform X1 [K08007]
  ezrb (137019299): (RefSeq) ezrin b [K08007]
  rapgef2b (137022176): Rap guanine nucleotide exchange factor 2 [K08018]
  rapgef2a (137031469): Rap guanine nucleotide exchange factor 2 [K08018]
  rapgef6 (137012350): Rap guanine nucleotide exchange factor 6 [K08020]
  ptprz1a (137015024): receptor-type tyrosine-protein phosphatase zeta [K08114; EC 3.1.3.48]
  ptprz1b (137024413): receptor-type tyrosine-protein phosphatase zeta [K08114; EC 3.1.3.48]
  triob (137030507): triple functional domain protein [K08810; EC 2.7.11.1]
  trioa (137037944): triple functional domain protein [K08810; EC 2.7.11.1]
  ank2b (137030138): ankyrin-2 [K09255]
  ank2a (137032579): ankyrin-2 [K09255]
  myh11a (137011308): myosin-11a isoform X1 [K10352]
  myh10 (137011469): myosin-10 isoform X1 [K10352]
  myh9a (137011597): myosin-9a isoform X1 [K10352]
  137017171: myosin-9-like isoform X1 [K10352]
  dynll2a (137004670): dynein, light chain, LC8-type 2a [K10418]
  dynll2b (137013075): dynein, light chain, LC8-type 2b [K10418]
  137026198: dynein light chain 2, cytoplasmic-like [K10418]
  zgc:153867 (137008864): myosin light polypeptide 6 isoform X1 [K12751]
  myl6 (137010674): myosin light polypeptide 6 isoform X1 [K12751]
  myl9a (137008899): myosin regulatory light polypeptide 9 [K12755]
  myl9b (137010684): myosin regulatory light polypeptide 9b [K12755]
  myl12.2 (137002421): (RefSeq) myosin, light chain 12, genome duplicate 2 [K12757]
  myl12.1 (137030031): (RefSeq) myosin, light chain 12, genome duplicate 1 [K12757]
  cd2ap (137019097): (RefSeq) CD2-associated protein isoform X1 [K13738]
  137020586: regulating synaptic membrane exocytosis protein 1 [K15291]
  rims1b (137031443): regulating synaptic membrane exocytosis protein 1 [K15291]
  erc1a (137015115): ELKS/RAB6-interacting/CAST family member 1 [K16072]
  erc1b (137024264): ELKS/RAB6-interacting/CAST family member 1 [K16072]
  lrrc4ba (137011481): netrin-G3 ligand [K16360]
  lrrc4bb (137014093): netrin-G3 ligand [K16360]
  137029632: cytotoxic and regulatory T-cell molecule [K16361]
  gldn (137022599): gliomedin [K16364]
  iqgap1 (137031207): (RefSeq) ras GTPase-activating-like protein IQGAP1 [K16848]
  actr2b (137020754): (RefSeq) actin-related protein 2-B [K17260]
  zgc:101810 (137029974): (RefSeq) actin-related protein 2-A [K17260]
  actr2a (137032199): (RefSeq) actin-related protein 2-A isoform X1 [K17260]
  mbpa (137002038): (RefSeq) myelin basic protein isoform X1 [K17269]
  137029887: myelin basic protein-like [K17269]
  137029896: myelin basic protein-like [K17269]
  prkcq (137024583): protein kinase C theta type [K18052; EC 2.7.11.13]
  nphs2 (137029123): (RefSeq) podocin [K18268]
  actr3b (137013815): (RefSeq) actin-related protein 3B isoform X1 [K18584]
  actr3 (137035826): (RefSeq) actin-related protein 3 [K18584]
  pmp22b (137007982): peripheral myelin protein 22 [K19289]
  pmp22a (137009774): peripheral myelin protein 22 [K19289]
  prkcbb (137017725): protein kinase C beta type isoform X1 [K19662; EC 2.7.11.13]
  prkcba (137033110): protein kinase C, beta a isoform X1 [K19662; EC 2.7.11.13]
  prkcg (137025670): protein kinase C alpha type [K19663; EC 2.7.11.13]
  nck2b (137011670): cytoplasmic protein NCK2b [K19862]
  nck2a (137036299): cytoplasmic protein NCK2a isoform X1 [K19862]
  mtss1 (137011141): metastasis suppressor protein 1 [K20128]
  mtss1la (137023287): metastasis suppressor protein 1 [K20128]
  mtss2b (137031231): metastasis suppressor protein 1 [K20128]
  dok2 (137027200): docking protein 2 [K20234]
  grip1 (137023879): glutamate receptor-interacting protein [K20251]
  grip2a (137026211): glutamate receptor-interacting protein [K20251]
  grip2b (137029027): glutamate receptor-interacting protein [K20251]
  caskin2a (137007904): CASK-interacting protein [K21952]
  caskin1 (137017721): CASK-interacting protein [K21952]
  137017929: CASK-interacting protein [K21952]
  si:dkeyp-9d4.3 (137032955): CASK-interacting protein [K21952]
  wasla (137015083): neural Wiskott-Aldrich syndrome protein [K23612]
  waslb (137024176): neural Wiskott-Aldrich syndrome protein [K23612]
  sptbn2 (137033578): spectrin beta, non-erythrocytic 2 [K23932]
  epb41l3b (137002462): band 4.1-like protein 1/2/3 [K23961]
  si:dkey-178k16.1 (137008735): band 4.1-like protein 1/2/3 [K23961]
  epb41l3a (137014398): band 4.1-like protein 1/2/3 [K23961]
  epb41l2 (137019462): band 4.1-like protein 1/2/3 [K23961]
  137021686: band 4.1-like protein 1/2/3 [K23961]
  mpp3b (137007667): MAGUK p55 subfamily member 3 [K24049]
  mpp3a (137012396): MAGUK p55 subfamily member 3 [K24049]
  nphs1 (137004904): nephrin [K24496]
  137032687: SLIT and NTRK-like protein 1 [K25832]
  slitrk2 (137018302): SLIT and NTRK-like protein 2 [K25833]
  slitrk3b (137003350): SLIT and NTRK-like protein 3 [K25834]
  slitrk3a (137022717): SLIT and NTRK-like protein 3 [K25834]
  slitrk5 (137032631): SLIT and NTRK-like protein 5 [K25836]
  slitrk5b (137035992): SLIT and NTRK-like protein 5 [K25836]
  slitrk6 (137032152): SLIT and NTRK-like protein 6 [K25837]
  ppfia3 (137011447): liprin-alpha [K26226]
  ppfia4 (137021572): liprin-alpha [K26226]
  ppfia1 (137023026): liprin-alpha [K26226]
  ppfia2 (137024542): liprin-alpha [K26226]
  pals2a (137031229): MAGUK p55 subfamily member 6 [K28619]
  pals2b (137037297): MAGUK p55 subfamily member 6 [K28619]

The pathway described above: IgSF CAM signaling - Chanodichthys erythropterus (predatory carp)
KEGG pathway cery04517
